Dimethylallyl diphosphate biosynthesis in Ramlibacter humi

Class: Isoprenoid biosynthesis. Proteins placed by automatic annotation (unreviewed entries).

Sub-pathway: dimethylallyl diphosphate from (2E)-4-hydroxy-3-methylbutenyl diphosphate
Step 1 of 1: 4-hydroxy-3-methylbut-2-enyl diphosphate reductase (EC 1.17.7.4). Genes: ispH (EZ216_10070, A0A4Z0C150)
  dimethylallyl diphosphate + 2 oxidized [2Fe-2S]-[ferredoxin] + H2O = (2E)-4-hydroxy-3-methylbut-2-enyl diphosphate + 2 reduced [2Fe-2S]-[ferredoxin] + 2 H(+) [RHEA:24825]
  isopentenyl diphosphate + 2 oxidized [2Fe-2S]-[ferredoxin] + H2O = (2E)-4-hydroxy-3-methylbut-2-enyl diphosphate + 2 reduced [2Fe-2S]-[ferredoxin] + 2 H(+) [RHEA:24488]
